External stimuli response > salinity
Spirodela polyrhiza, MapMan bin assignment (MapMan store resource 545)

Identifier: 26.6
Parent bin: External stimuli response
Child terms with annotated genes: External stimuli response > salinity > SOS (Salt Overly Sensitive) signalling pathway (7); External stimuli response > salinity > gibberellin-abscisic acid signalling pathways crosstalk (2)

External stimuli response > salinity > SOS (Salt Overly Sensitive) signalling pathway (7):
- spipo0g0024000
- spipo20g0012600
- spipo21g0025000
- spipo23g0018000
- spipo27g0021300
- spipo8g0050400
- spipo8g0061300

External stimuli response > salinity > gibberellin-abscisic acid signalling pathways crosstalk (2):
spipo0g0167100, spipo10g0034200
